Organism: Hymenobacter luteus. Proteins placed by automatic annotation (unreviewed entries).

Sub-pathway: L-homocysteine from S-adenosyl-L-homocysteine
Step 1 of 1: adenosylhomocysteinase (EC 3.13.2.1). Genes: ahcY (HNQ93_000560, A0A7W9SXK7)
  S-adenosyl-L-homocysteine + H2O = L-homocysteine + adenosine [RHEA:21708]

Pathway: L-homocysteine biosynthesis (amino-acid biosynthesis) in Hymenobacter luteus.
